Thymidylate biosynthesis in Naasia aerilata NBRC 108725

Genome GCF_030296595.1 (Actinomycetota); 5 of 7 orthologous groups present.

- Dcd, dCTP deaminase (COG0717; EC 3.5.4.13): QUE51_RS05985 (WP_286278684.1, 201 aa)
- Dut, dUTP pyrophosphatase (dUTPase) (COG0756; EC 3.6.1.23): QUE51_RS13445 (WP_286276876.1, 153 aa)
- ThyA, Thymidylate synthase (COG0207; EC 2.1.1.45): QUE51_RS14045 (WP_286276981.1, 293 aa)
- ThyX, Thymidylate synthase, FAD-dependent (COG1351; EC 2.1.1.148): QUE51_RS16850 (WP_286277477.1, 252 aa)
- Tmk, Thymidylate kinase (COG0125; EC 2.7.4.9): QUE51_RS08105 (WP_286278998.1, 207 aa)
Not found in this genome: NrdD (COG1328), Dut2 (COG4508)
